Zfc3h1
Organism: Rattus norvegicus (translated from human by orthology)
Identifier: A0A8I6A504

Regulation collected from pathway and interaction resources:
1. A6J4J4 acts on Zfc3h1 [SPIKE; PMID 17525332]
2. Binding partners, no direction known: App [HINT, IntAct; PMID 21832049, 26496610, 35914814, 31413325]; Ninl [HPRD, SPIKE; PMID 16189514]